Minicystis-rosea (paromita98/RECONSTRUCTION-OF-GENOME-SCALE-METABOLIC-MODEL): retinoate biosynthesis I
Organism: Minicystis rosea
3 reactions and 6 genes.

1. Retinol:NAD+ oxidoreductase (rxn01530_c0), EC 1.1.1.1
   NAD + Retinol <-> H+ + NADH + Retinal  (cytosol)
   Genes: NZ_CP016211_1_3667514_3666414

2. retinal:NAD+ oxidoreductase (rxn01529_c0), EC 1.2.1.36
   H2O + NAD + Retinal <-> 2 H+ + NADH + Tretin M  (cytosol)
   Genes: NZ_CP016211_1_13020387_13018873 or NZ_CP016211_1_15299171_15297720 or NZ_CP016211_1_15517280_15515829 or NZ_CP016211_1_6107594_6108952 or NZ_CP016211_1_6728941_6727532

3. retinal:NAD+ oxidoreductase (rxn11896_c0), EC 1.2.1.36
   H2O + NAD + 9-cis-Retinal <-> 2 H+ + NADH + 9-cis-Retinoic acid  (cytosol)
   Genes: NZ_CP016211_1_13020387_13018873 or NZ_CP016211_1_15299171_15297720 or NZ_CP016211_1_15517280_15515829 or NZ_CP016211_1_6107594_6108952 or NZ_CP016211_1_6728941_6727532

Genes: NZ_CP016211_1_13020387_13018873, NZ_CP016211_1_15299171_15297720, NZ_CP016211_1_15517280_15515829, NZ_CP016211_1_6107594_6108952, NZ_CP016211_1_6728941_6727532, NZ_CP016211_1_3667514_3666414